# Bacterial secretion system - Candidatus Ishikawaella capsulata
KEGG pathway icp03070
Organism: Candidatus Ishikawaella capsulata (Prokaryotes > Bacteria > Enterobacteria > Ishikawella)
Derived from the reference map by orthology, which does not show that the pathway is active here.
Class: Environmental Information Processing > Membrane transport

Genes:
secD (ICMP_236): protein export protein SecD [K03072]
secF (ICMP_237): protein export protein SecF [K03074]
secE (ICMP_531): translocase [K03073]
secG (ICMP_289): protein-export membrane protein [K03075]
secY (ICMP_272): protein translocase subunit SecY [K03076]
yidC (ICMP_011): inner membrane protein translocase component [K03217]
secA (ICMP_389): translocase [K03070; EC 7.4.2.8]
ftsY (ICMP_140): fused signal recognition particle receptor [K03110]
ffh (ICMP_550): signal recognition particle component [K03106; EC 3.6.5.4]
tatB (ICMP_624): sec-independent translocase [K03117]
tatC (ICMP_623): TatABCE protein translocation system subunit [K03118]
tatA (ICMP_625): twin argininte translocase protein A [K03425]
